Target: Clstn2
Organism: Mus musculus (translated from human by orthology)
Evidence: text mining, prediction, high-throughput screens or automatic expansion of pathway diagrams; not curated as such by hand
Identifier: Q9ER65
Protein name: Calsyntenin-2

Text-mined or predicted regulation:
Stat1 regulates transcription of Clstn2 [PAZAR, DoRothEA confidence D; PMID 17558387]
Transcription factors without a cited paper, each regulates transcription of Clstn2: Cebpa, Ctcf, E2f1, Fos, Foxa1, Gata2, Gata3, Mitf, Prdm14, Sox2, Tfap2c, Tp53 [PAZAR, DoRothEA confidence D]; Ep300 [ENCODE-distal]; Rad21 [ENCODE-proximal]; Satb1 [ReMap, DoRothEA confidence D]